# DNA replication - Lysinibacter sp. HNR
KEGG pathway lyh03030
Organism: Lysinibacter sp. HNR (Prokaryotes > Bacteria > Actinomycetota > Lysinibacter)
Projected from a reference pathway through KEGG orthologs, so not all of it need apply to this organism.
Only part of this genome's gene assignments is listed here.
Class: Genetic Information Processing > Replication and repair

[Genes]
  ligA (FrondiHNR_05885): NAD-dependent DNA ligase LigA [K01972; EC 6.5.1.2]
  FrondiHNR_06170: replicative DNA helicase [K02314; EC 5.6.2.3]
  dnaB (FrondiHNR_12965): replicative DNA helicase [K02314; EC 5.6.2.3]
  dnaG (FrondiHNR_08765): DNA primase [K02316; EC 2.7.7.101]
  polA (FrondiHNR_07585): DNA polymerase I [K02335; EC 2.7.7.7]
  dnaE (FrondiHNR_08205): DNA polymerase III subunit alpha [K02337; EC 2.7.7.7]
  dnaN (FrondiHNR_00010): DNA polymerase III subunit beta [K02338; EC 2.7.7.7]
  holA (FrondiHNR_07920): DNA polymerase III subunit delta [K02340; EC 2.7.7.7]
  FrondiHNR_11620: DNA polymerase III subunit delta' [K02341; EC 2.7.7.7]
  FrondiHNR_05370: 3'-5' exonuclease [K02342; EC 2.7.7.7]
  FrondiHNR_06835: exonuclease domain-containing protein [K02342; EC 2.7.7.7]
  FrondiHNR_11705: DNA polymerase III subunit gamma and tau [K02343; EC 2.7.7.7]
  ssb (FrondiHNR_01160): single-stranded DNA-binding protein [K03111]
  FrondiHNR_08110: single-stranded DNA-binding protein [K03111]
  FrondiHNR_13020: single-stranded DNA-binding protein [K03111]
  FrondiHNR_00705: ribonuclease HI [K03469; EC 3.1.26.4]
  FrondiHNR_05785: ribonuclease HII [K03470; EC 3.1.26.4]
